tetrahydrofolate biosynthesis II

Organism: Amborella trichopoda
Source: AmborellaCyc enzyme list, placed on PMN pathways by enzyme name (computationally predicted pathway/genome database)

Steps:
1. GTP + H2O => H+ + formate + 7,8-dihydroneopterin 3'-triphosphate (EC 3.5.4.16; GTP-CYCLOHYDRO-I-RXN)
   enzyme: GTP cyclohydrolase I, encoded by V1.0_SCAFFOLD00013.248
2. 7,8-dihydroneopterin 3'-triphosphate + H2O => H+ + 7,8-dihydroneopterin 3'-phosphate + diphosphate (EC 3.6.1.67; H2NEOPTERINP3PYROPHOSPHOHYDRO-RXN)
   enzyme: dihydroneopterin triphosphate diphosphatase, encoded by V1.0_SCAFFOLD00087.18, V1.0_SCAFFOLD00087.19
3. 7,8-dihydroneopterin 3'-phosphate + H2O => D-erythro-7,8-dihydroneopterin + phosphate (EC 3.6.1; DIHYDRONEOPTERIN-MONO-P-DEPHOS-RXN)
   no enzyme is linked to this step in the database
4. D-erythro-7,8-dihydroneopterin => glycolaldehyde + 6-(hydroxymethyl)-7,8-dihydropterin (EC 4.1.2.25; H2NEOPTERINALDOL-RXN)
   enzyme: dihydroneopterin aldolase, encoded by V1.0_SCAFFOLD00058.229, V1.0_SCAFFOLD00058.228
5. 6-(hydroxymethyl)-7,8-dihydropterin + ATP => H+ + (7,8-dihydropterin-6-yl)methyl diphosphate + AMP (EC 2.7.6.3; H2PTERIDINEPYROPHOSPHOKIN-RXN)
   enzyme: 2-amino-4-hydroxy-6-hydroxymethyldihydropteridine diphosphokinase, encoded by V1.0_SCAFFOLD00047.166
6. chorismate + L-glutamine => 4-amino-4-deoxychorismate + L-glutamate (EC 2.6.1.85; PABASYN-RXN)
   enzyme: 4-amino-4-deoxychorismate synthase, encoded by V1.0_SCAFFOLD00025.177
7. 4-amino-4-deoxychorismate => H+ + 4-aminobenzoate + pyruvate (EC 4.1.3.38; ADCLY-RXN)
   enzyme: aminodeoxychorismate lyase, encoded by V1.0_SCAFFOLD00109.60, V1.0_SCAFFOLD00058.93
8. (7,8-dihydropterin-6-yl)methyl diphosphate + 4-aminobenzoate => 7,8-dihydropteroate + diphosphate (EC 2.5.1.15; H2PTEROATESYNTH-RXN)
   enzyme: dihydropteroate synthase, encoded by V1.0_SCAFFOLD00047.166
   follows step 5
9. L-glutamate + 7,8-dihydropteroate + ATP => H+ + 7,8-dihydrofolate monoglutamate + phosphate + ADP (EC 6.3.2.12; DIHYDROFOLATESYNTH-RXN)
   enzyme: dihydrofolate synthetase, encoded by V1.0_SCAFFOLD00001.339
10. a 7,8-dihydrofolate + NADPH + H+ => a tetrahydrofolate + NADP+ (EC 1.5.1.3; DIHYDROFOLATEREDUCT-RXN)
   enzyme: dihydrofolate reductase, encoded by V1.0_SCAFFOLD00014.45, V1.0_SCAFFOLD00095.72, V1.0_SCAFFOLD00135.44
11. a tetrahydrofolate + L-glutamate + ATP => a tetrahydrofolate + ADP + phosphate (EC 6.3.2.17; FOLYLPOLYGLUTAMATESYNTH-RXN)
   enzyme: folylpoly-alpha-glutamate synthetase, encoded by V1.0_SCAFFOLD00012.361, V1.0_SCAFFOLD00053.107
12. 5,6,7,8-tetrahydrofolate + L-glutamate + ATP => 2 H+ + THF-L-glutamate + ADP + phosphate (EC 6.3.2.17; RXN-6102)
   enzyme: Tetrahydrofolate synthase, encoded by V1.0_SCAFFOLD00012.361, V1.0_SCAFFOLD00053.107
   follows step 10
13. UDP-α-D-glucose + 4-aminobenzoate => p-aminobenzoate-β-D-glucopyranosyl ester + UDP (RXN-6142)
   no enzyme is linked to this step in the database
   follows step 7
14. a 5,10-methenyltetrahydrofolate + H2O <=> an N10-formyltetrahydrofolate + H+ (EC 3.5.4.9; METHENYLTHFCYCLOHYDRO-RXN)
   enzyme: methenyltetrahydrofolate cyclohydrolase, encoded by V1.0_SCAFFOLD00077.222, V1.0_SCAFFOLD00045.256, V1.0_SCAFFOLD00045.255, V1.0_SCAFFOLD00045.257, V1.0_SCAFFOLD00063.24, V1.0_SCAFFOLD00126.24, V1.0_SCAFFOLD00126.25
15. an N10-formyltetrahydrofolate + ADP + phosphate <=> a tetrahydrofolate + ATP + formate (EC 6.3.4.3; FORMATETHFLIG-RXN)
   enzyme: formate:tetrahydropteroylpolyglutamate ligase, encoded by V1.0_SCAFFOLD00024.123

Genes (23): V1.0_SCAFFOLD00013.248, V1.0_SCAFFOLD00087.18, V1.0_SCAFFOLD00087.19, V1.0_SCAFFOLD00058.229, V1.0_SCAFFOLD00058.228, V1.0_SCAFFOLD00047.166, V1.0_SCAFFOLD00025.177, V1.0_SCAFFOLD00109.60, V1.0_SCAFFOLD00058.93, V1.0_SCAFFOLD00001.339, V1.0_SCAFFOLD00014.45, V1.0_SCAFFOLD00095.72, V1.0_SCAFFOLD00135.44, V1.0_SCAFFOLD00012.361, V1.0_SCAFFOLD00053.107, V1.0_SCAFFOLD00077.222, V1.0_SCAFFOLD00045.256, V1.0_SCAFFOLD00045.255, V1.0_SCAFFOLD00045.257, V1.0_SCAFFOLD00063.24, V1.0_SCAFFOLD00126.24, V1.0_SCAFFOLD00126.25, V1.0_SCAFFOLD00024.123

Identifier: PWY-3742
Pathway class: Folate Biosynthesis
Evidence in the reference record: computational

Summary (from the reference record of this pathway):
General information: Tetrahydrofolate (vitamin B9) and its derivatives, commonly termed folates, are vital cofactors for enzymes mediating one-carbon-transfer reactions [PMID 9190084] [PMID 10785666]. Folates are involved in a wide range of key metabolic functions including the biosynthesis of methionine, purines, thymidylate and panthotenate. In plants folates are also involved in photorespiration, amino acid metabolism and chloroplastic protein biosynthesis [PMID 11960743] [PMID 12644692]. The fluxes through C1 pathways mediated by folates are especially high for methylated compounds such as the secondary metabolites lignin, alkaloids and betaines and for primary metabolites such as choline, pectine and chlorophyll [PMID 11337394]. Although the biosynthetic steps in microbial folate biosynthesis essentially mirror the plant variant several differences are noteworthy. In contrast to the bacteria pathway (superpathway of tetrahydrofolate biosynthesis and salvage) which predominantly takes place in the cytosol, the plant variant of tetrahydrofolate biosynthesis is split between three subcellular compartments [PMID 11960743]. Several plant enzymes involved in the tetrahydrofolate biosynthesis differ from their microbial counterparts with regard to functionality, regulation and composition [PMID 9190084] [PMID 14745019] [PMID 15500462]. Plants prefer the polyglutamylated forms of folates (compare folate polyglutamylation, folate polyglutamylation II) since the turnover rate of those compounds is markedly increased [PMID 9190084] and meets the high demands for folates as observed in plants [PMID 11960743]. In addition the conjugated forms of folate facilitate the retention of the vitamin within the cell and its subcellular compartments [PMID 1916088]. Bacteria, fungi, and plants synthesize folates de novo, but humans are unable to synthesize folate and need a dietary supply. Lack of folate is the most serious vitamin deficiency decease for humans and results in reduced DNA synthesis and cell division rate. Folates are, to a varying degree, all unstable, due to the oxidative cleavage into pteridine and pPABA glutamate moieties which is additionally promoted by light. The high demand for folate in fundamental metabolic processes and their chemical susceptibility to oxygen and light may be part of the difficulties to prevent folate deficiency even in highly developed countries and has aroused intensive research to genetically engineer the folate biosynthetic pathway. Special information: Folates are tripartite molecules and are made up of pterin, p-aminobenzoate (pABA) and glutamate moieties. In plants the pterin moiety is formed from GTP in the cytosol, which couples to pABA (synthesized in plastids) in mitochondria followed by subsequent glutamylation and reduction steps which may take place in cytosol, mitochondria and plastids [PMID 11960743] [PMID 11752472]. The one-carbon units are either attached to the N-5 of the pterin moiety, to the N-10 of the pAPA moiety or are brigded in between those two (e.g. 5,10-methenyl or methylene-THF). Increased efforts in research to unravel the plant folate biosynthesis have recently resulted in the cloning of the missing plant enzymes - aminodeoxychorismate synthase (ADCS) [PMID 14745019], aminodeoxychorismate lyase (ADC lyase) [PMID 15500462] and dihydroneopterin aldolase (DHN aldolase) [PMID 15107504] [PMID 15165863]completing the enzymatic steps in folate biosynthesis. In the pABA branch a reaction unique to plants has been identified, which reversibly converts pABA to its glucose ester by a cytosolic glucosyltransferase. It has been shown that most of the pAPA in plants exists as glucose ester. Although the physiological function of this reaction remains to be elucidated the glucose ester was proposed to be involved in storage and transportation processes of pAPA [PMID 12668665]. The complete set of folate enzymes is only present in mitochondria. However, the recent discovery that folylpolyglutamate synthases are present in cytosol, mitochondria and plastids with each of them encoded by a different gene in Arabidopsis thaliana [PMID 11752472] points to the fact that at least parts of the pathway can be carried out independently in those compartments. Interestingly, the enzyme hydrolyzing the polyglutamylated folates (γ-glutamyl hydrolase) has been found to be an extracellular enzyme in plants [PMID 8912628]. Consequently, the transport and exact conversion of folates and their derivatives within the different cell compartments and their regulation pattern remains to be clarified before successfully attempting the endeavor to genetically engineer this pathway.
